A KEGG organism pathway
Organism: Arcobacter acticola (Prokaryotes > Bacteria > Campylobacterota > Arcobacter)
Derived from the reference map by orthology, which does not show that the pathway is active here.

Reaction sequence 1 (genes listed for only part of it):
1. D-Glyceraldehyde 3-phosphate + Pyruvate <=> 1-Deoxy-D-xylulose 5-phosphate. Pyruvate + D-Glyceraldehyde 3-phosphate <=> 1-Deoxy-D-xylulose 5-phosphate + CO2 (R05636, EC 2.2.1.7). Catalysed by 1-deoxy-D-xylulose-5-phosphate synthase: dxs (AACT_2722).
2. 1-Deoxy-D-xylulose 5-phosphate => 2-C-Methyl-D-erythritol 4-phosphate. 2-C-Methyl-D-erythritol 4-phosphate + NADP+ <=> 1-Deoxy-D-xylulose 5-phosphate + NADPH + H+ (R05688, EC 1.1.1.267). Catalysed by 1-deoxy-D-xylulose-5-phosphate reductoisomerase: dxr (AACT_0295).
3. 2-C-Methyl-D-erythritol 4-phosphate => 4-(Cytidine 5'-diphospho)-2-C-methyl-D-erythritol. 2-C-Methyl-D-erythritol 4-phosphate + CTP <=> 4-(Cytidine 5'-diphospho)-2-C-methyl-D-erythritol + Diphosphate (R05633, EC 2.7.7.60). Catalysed by 2-C-methyl-D-erythritol 4-phosphate cytidylyltransferase / 2-C-methyl-D-erythritol 2,4-cyclodiphosphate synthase: ispDF (AACT_0180).
4. 4-(Cytidine 5'-diphospho)-2-C-methyl-D-erythritol => 2-Phospho-4-(cytidine 5'-diphospho)-2-C-methyl-D-erythritol. 4-(Cytidine 5'-diphospho)-2-C-methyl-D-erythritol + ATP <=> 2-Phospho-4-(cytidine 5'-diphospho)-2-C-methyl-D-erythritol + ADP (R05634, EC 2.7.1.148). Catalysed by 4-diphosphocytidyl-2-C-methyl-D-erythritol kinase: ispE (AACT_2702).
5. 2-Phospho-4-(cytidine 5'-diphospho)-2-C-methyl-D-erythritol => 2-C-Methyl-D-erythritol 2,4-cyclodiphosphate. 2-Phospho-4-(cytidine 5'-diphospho)-2-C-methyl-D-erythritol <=> 2-C-Methyl-D-erythritol 2,4-cyclodiphosphate + CMP (R05637, EC 4.6.1.12). Catalysed by 2-C-methyl-D-erythritol 4-phosphate cytidylyltransferase / 2-C-methyl-D-erythritol 2,4-cyclodiphosphate synthase: ispDF.
6. 2-C-Methyl-D-erythritol 2,4-cyclodiphosphate => 1-Hydroxy-2-methyl-2-butenyl 4-diphosphate. 2-C-Methyl-D-erythritol 2,4-cyclodiphosphate + 2 Reduced ferredoxin <=> 1-Hydroxy-2-methyl-2-butenyl 4-diphosphate + H2O + 2 Oxidized ferredoxin (R08689, EC 1.17.7.1). Catalysed by (E)-4-hydroxy-3-methylbut-2-enyl-diphosphate synthase: ispG (AACT_0931). Alternatively: 1-Hydroxy-2-methyl-2-butenyl 4-diphosphate + H2O + Oxidized flavodoxin <=> 2-C-Methyl-D-erythritol 2,4-cyclodiphosphate + Reduced flavodoxin (R10859, EC 1.17.7.3). Catalysed by (E)-4-hydroxy-3-methylbut-2-enyl-diphosphate synthase: ispG.
7. 1-Hydroxy-2-methyl-2-butenyl 4-diphosphate => Isopentenyl diphosphate. 1-Hydroxy-2-methyl-2-butenyl 4-diphosphate + 2 Reduced ferredoxin + 2 H+ <=> Isopentenyl diphosphate + 2 Oxidized ferredoxin + H2O (R05884, EC 1.17.7.4). Catalysed by 4-hydroxy-3-methylbut-2-en-1-yl diphosphate reductase: ispH (AACT_2669).
8. Isopentenyl diphosphate <=> Dimethylallyl diphosphate. Reaction R01123. No gene is listed for this step.

Reaction sequence 2:
1. Dimethylallyl diphosphate + Isopentenyl diphosphate => Geranyl diphosphate. Dimethylallyl diphosphate + Isopentenyl diphosphate <=> Diphosphate + Geranyl diphosphate (R01658, EC 2.5.1.1). Catalysed by geranylgeranyl diphosphate synthase, type II: ispA (AACT_0695).
2. Geranyl diphosphate + Isopentenyl diphosphate => trans,trans-Farnesyl diphosphate. Geranyl diphosphate + Isopentenyl diphosphate <=> Diphosphate + trans,trans-Farnesyl diphosphate (R02003, EC 2.5.1.10). Catalysed by geranylgeranyl diphosphate synthase, type II: ispA.
3. trans,trans-Farnesyl diphosphate + Isopentenyl diphosphate => Geranylgeranyl diphosphate. trans,trans-Farnesyl diphosphate + Isopentenyl diphosphate <=> Diphosphate + Geranylgeranyl diphosphate (R02061, EC 2.5.1.29). Catalysed by geranylgeranyl diphosphate synthase, type II: ispA.

Further reactions:
- Acetyl-CoA <=> Acetoacetyl-CoA. 2 Acetyl-CoA <=> CoA + Acetoacetyl-CoA (R00238, EC 2.3.1.9). Catalysed by acetyl-CoA C-acetyltransferase: AACT_0105.
- trans-Anhydromevalonate 5-phosphate => Isopentenyl phosphate. trans-Anhydromevalonate 5-phosphate <=> Isopentenyl phosphate + CO2 (R12895, EC 4.1.1.126). Catalysed by flavin prenyltransferase: ubiX (AACT_1321).
- 1-Hydroxy-2-methyl-2-butenyl 4-diphosphate => Dimethylallyl diphosphate. Dimethylallyl diphosphate + 2 Oxidized ferredoxin + H2O <=> 1-Hydroxy-2-methyl-2-butenyl 4-diphosphate + 2 Reduced ferredoxin + 2 H+ (R08210, EC 1.17.7.4). Catalysed by 4-hydroxy-3-methylbut-2-en-1-yl diphosphate reductase: ispH.
- trans,trans-Farnesyl diphosphate => di-trans,poly-cis-Undecaprenyl diphosphate. trans,trans-Farnesyl diphosphate + 8 Isopentenyl diphosphate <=> di-trans,poly-cis-Undecaprenyl diphosphate + 8 Diphosphate (R06447, EC 2.5.1.31). Catalysed by undecaprenyl diphosphate synthase: ispU (AACT_2829).
- trans,trans-Farnesyl diphosphate => all-trans-Octaprenyl diphosphate. trans,trans-Farnesyl diphosphate + 5 Isopentenyl diphosphate <=> all-trans-Octaprenyl diphosphate + 5 Diphosphate (R09248, EC 2.5.1.90). Catalysed by octaprenyl-diphosphate synthase: ispB (AACT_0623).

This pathway is Terpenoid backbone biosynthesis - Arcobacter acticola.
KEGG pathway paco00900
Class: Metabolism > Metabolism of terpenoids and polyketides

Terpenoids, also known as isoprenoids, are a large class of natural products consisting of isoprene (C5) units. There are two biosynthetic pathways, the mevalonate pathway and the non-mevalonate pathway or the MEP/DOXP pathway, for the terpenoid building blocks: isopentenyl diphosphate (IPP) and dimethylallyl diphosphate (DMAPP). The action of prenyltransferases then generates higher-order building blocks: geranyl diphosphate (GPP), farsenyl diphosphate (FPP), and geranylgeranyl diphosphate (GGPP), which are the precursors of monoterpenoids (C10), sesquiterpenoids (C15), and diterpenoids (C20), respectively. Condensation of these building blocks gives rise to the precursors of sterols (C30) and carotenoids (C40). The MEP/DOXP pathway is absent in higher animals and fungi, but in green plants the MEP/DOXP and mevalonate pathways co-exist in separate cellular compartments. The MEP/DOXP pathway, operating in the plastids, is responsible for the formation of essential oil monoterpenes and linalyl acetate, some sesquiterpenes, diterpenes, and carotenoids and phytol. The mevalonate pathway, operating in the cytosol, gives rise to triterpenes, sterols, and most sesquiterpenes.
